# Tetracycline biosynthesis - Actinokineospora sp. UTMC 2448
KEGG pathway actu00253
Organism: Actinokineospora sp. UTMC 2448 (Prokaryotes > Bacteria > Actinomycetota > Actinokineospora)
Derived from the reference map by orthology, which does not show that the pathway is active here.
Class: Metabolism > Metabolism of terpenoids and polyketides

Tetracyclines are aromatic polyketide antibiotics produced by Streptomyces species via type II polyketide synthases (PKSs). Tetracyclines contain a linear tetracyclic skeleton, which is formed from a malonamate starter unit and malonyl-CoA extender units through a common polyketide pathway. This diagram shows biosynthesis of naturally occurring tetracyclines (tetracycline, oxytetracycline and chlortetracycline) via a common intermediate anhydrotetracycline.

Reactions
4-Hydroxy-6-methylpretetramide => 4-Keto-anhydrotetracycline. 4-Hydroxy-6-methylpretetramide + NADPH + Oxygen + H+ <=> 4-Keto-anhydrotetracycline + NADP+ + H2O (R05462, EC 1.14.13.233). Catalysed by 6-methylpretetramide 4-monooxygenase / 4-hydroxy-6-methylpretetramide 12a-monooxygenase: pcpB_1 (Actkin_02482).
6-Methylpretetramide => 4-Keto-anhydrotetracycline. 6-Methylpretetramide + 2 NADPH + 2 H+ + 2 Oxygen <=> 4-Keto-anhydrotetracycline + 2 NADP+ + 2 H2O (R09190, EC 1.14.13.232, 1.14.13.233). Catalysed by 6-methylpretetramide 4-monooxygenase / 4-hydroxy-6-methylpretetramide 12a-monooxygenase: pcpB_1.
4-Amino-anhydrotetracycline => Anhydrotetracycline. 4-Amino-anhydrotetracycline + 2 S-Adenosyl-L-methionine <=> Anhydrotetracycline + 2 S-Adenosyl-L-homocysteine (R09191, EC 2.1.1.335). Catalysed by 4-amino-anhydrotetracycline N4-methyltransferase: crtF (Actkin_02490).
Malonyl-CoA + Malonamoyl-[acyl-carrier protein] => 18-Carbamoyl-3,5,7,9,11,13,15,17-octaoxooctadecanoyl-[acp]. Malonamoyl-[acyl-carrier protein] + 8 Malonyl-CoA <=> 18-Carbamoyl-3,5,7,9,11,13,15,17-octaoxooctadecanoyl-[acp] + 8 CO2 + 8 CoA (R11516, EC 2.3.1.260). Catalysed by minimal PKS ketosynthase (KS/KS alpha): Actkin_02486; minimal PKS chain-length factor (CLF/KS beta): Actkin_02487; minimal PKS acyl carrier protein: Actkin_02488.
Nonaketamide monocyclic intermediate <=> Nonaketamide tricyclic intermediate (R09188). Catalysed by cyclase: kynB_1 (Actkin_02483).

Modules complete in this genome
Type II polyketide backbone biosynthesis, acyl-CoA + malonyl-CoA => polyketide (M00778)
